A KEGG organism pathway
Organism: Microbacterium aurantiacum (Prokaryotes > Bacteria > Actinomycetota > Microbacterium)
Genes are placed on KEGG's reference pathway by orthology. The organism may not use every step.
Only part of this genome's gene assignments is listed here.

## Reactions
  7-Methyl-3-oxo-6-octenoyl-CoA => 5-Methylhex-4-enoyl-CoA. 7-Methyl-3-oxo-6-octenoyl-CoA + CoA <=> 5-Methylhex-4-enoyl-CoA + Acetyl-CoA (R08091, EC 2.3.1.16). Catalysed by acetyl-CoA acyltransferase: A8L33_02150, A8L33_09840.
  (2E)-5-Methylhexa-2,4-dienoyl-CoA => 3-Hydroxy-5-methylhex-4-enoyl-CoA. (2E)-5-Methylhexa-2,4-dienoyl-CoA + H2O <=> 3-Hydroxy-5-methylhex-4-enoyl-CoA (R08093, EC 4.2.1.17). Catalysed by enoyl-CoA hydratase: A8L33_02120.
  5-Methyl-3-oxo-4-hexenoyl-CoA => 3-Methylcrotonyl-CoA. 5-Methyl-3-oxo-4-hexenoyl-CoA + CoA <=> 3-Methylcrotonyl-CoA + Acetyl-CoA (R08095, EC 2.3.1.16). Catalysed by acetyl-CoA acyltransferase: A8L33_02150, A8L33_09840.
  cis-2-Methyl-5-isopropylhexa-2,5-dienoyl-CoA => 3-Hydroxy-2,6-dimethyl-5-methylene-heptanoyl-CoA. cis-2-Methyl-5-isopropylhexa-2,5-dienoyl-CoA + H2O <=> 3-Hydroxy-2,6-dimethyl-5-methylene-heptanoyl-CoA (R06411, EC 4.2.1.17). Catalysed by enoyl-CoA hydratase: A8L33_02120.
  trans-2-Methyl-5-isopropylhexa-2,5-dienoyl-CoA => 3-Hydroxy-2,6-dimethyl-5-methylene-heptanoyl-CoA. trans-2-Methyl-5-isopropylhexa-2,5-dienoyl-CoA + H2O <=> 3-Hydroxy-2,6-dimethyl-5-methylene-heptanoyl-CoA (R06412, EC 4.2.1.17). Catalysed by enoyl-CoA hydratase: A8L33_02120.
  Links (R)-(+)-Citronellal and Citronellate. (R)-(+)-Citronellal + NAD+ + H2O <=> Citronellate + NADH + H+ (R08087, EC 1.2.1.-). Catalysed by citronellol/citronellal dehydrogenase: A8L33_02255.
  Links (S)-(-)-Citronellal and Citronellate. (S)-(-)-Citronellal + NAD+ + H2O <=> Citronellate + NADH + H+ (R08096, EC 1.2.1.-). Catalysed by citronellol/citronellal dehydrogenase: A8L33_02255.
  Links beta-Citronellol and (R)-(+)-Citronellal. beta-Citronellol + NAD+ <=> (R)-(+)-Citronellal + NADH + H+ (R10125, EC 1.1.1.-). Catalysed by citronellol/citronellal dehydrogenase: A8L33_02255.
  Links (-)-Citronellol and (S)-(-)-Citronellal. (-)-Citronellol + NAD+ <=> (S)-(-)-Citronellal + NADH + H+ (R10126, EC 1.1.1.-). Catalysed by citronellol/citronellal dehydrogenase: A8L33_02255.

The pathway described above: Pinene, camphor and geraniol degradation - Microbacterium aurantiacum
KEGG pathway mcw00907
Class: Metabolism > Metabolism of terpenoids and polyketides
